Peptidoglycan biosynthesis in Phyllobacterium myrsinacearum

Class: Cell wall biogenesis. Proteins placed by automatic annotation (unreviewed entries).

Member: D-alanine--D-alanine ligase (EC 6.3.2.4). Genes: ddl (C5750_21195, A0A2S9JCD9), ddl (C5750_02065, A0A2S9JXA0), ddl (FHW16_000861, A0A839EEL3), ddl (FHW16_002425, A0A839EF06)
  2 D-alanine + ATP = D-alanyl-D-alanine + ADP + phosphate + H(+) [RHEA:11224]
Member: UDP-N-acetylmuramate dehydrogenase (EC 1.3.1.98). Genes: murB (C5750_02060, A0A2S9JX88), murB (FHW16_002426, A0A839EMI9)
  UDP-N-acetyl-alpha-D-muramate + NADP(+) = UDP-N-acetyl-3-O-(1-carboxyvinyl)-alpha-D-glucosamine + NADPH + H(+) [RHEA:12248]
Member: glutamate racemase (EC 5.1.1.3). Genes: murI (C5750_03395, A0A2S9JXX4), murI (FHW16_002152, A0A839EP53)
  L-glutamate = D-glutamate [RHEA:12813]
Member: UDP-N-acetylmuramoyl-L-alanine--D-glutamate ligase (EC 6.3.2.9). Genes: murD (C5750_02040, A0A2S9JX81), murD (FHW16_002431, A0A839EIU5)
  UDP-N-acetyl-alpha-D-muramoyl-L-alanine + D-glutamate + ATP = UDP-N-acetyl-alpha-D-muramoyl-L-alanyl-D-glutamate + ADP + phosphate + H(+) [RHEA:16429]
Member: UDP-N-acetylglucosamine 1-carboxyvinyltransferase (EC 2.5.1.7). Genes: murA (C5750_21095, A0A2S9JCA9), murA (C5750_15910, A0A2S9JHB0), murA (FHW16_000841, A0A839EEJ6)
  phosphoenolpyruvate + UDP-N-acetyl-alpha-D-glucosamine = UDP-N-acetyl-3-O-(1-carboxyvinyl)-alpha-D-glucosamine + phosphate [RHEA:18681]
Member: UDP-N-acetylmuramate--L-alanine ligase (EC 6.3.2.8). Genes: murC (C5750_02055, A0A2S9JX98), murC (FHW16_002428, A0A839EMN5)
  UDP-N-acetyl-alpha-D-muramate + L-alanine + ATP = UDP-N-acetyl-alpha-D-muramoyl-L-alanine + ADP + phosphate + H(+) [RHEA:23372]
Member: UDP-N-acetylmuramoyl-L-alanyl-D-glutamate--2,6-diaminopimelate ligase (EC 6.3.2.13). Genes: murE (C5750_02025, A0A2S9JX83), murE (FHW16_002434, A0A839EIK5)
  UDP-N-acetyl-alpha-D-muramoyl-L-alanyl-D-glutamate + meso-2,6-diaminopimelate + ATP = UDP-N-acetyl-alpha-D-muramoyl-L-alanyl-gamma-D-glutamyl-meso-2,6-diaminopimelate + ADP + phosphate + H(+) [RHEA:23676]
Member: peptidoglycan glycosyltransferase (EC 2.4.99.28). Genes: C5750_25450 (A0A2S9JAI6), pbpC (C5750_22020, A0A2S9JB10), C5750_20290 (A0A2S9JEB7), mtgA (C5750_13365, A0A2S9JKN6), C5750_01595 (A0A2S9JXC4), C5750_04595 (A0A2S9JYT9), FHW16_000685 (A0A839EAT1), FHW16_000378 (A0A839EGV4), FHW16_001222 (A0A839ELG3), mtgA (FHW16_001819, A0A839ENV0), FHW16_004445 (A0A839EVZ9)
  [GlcNAc-(1->4)-Mur2Ac(oyl-L-Ala-gamma-D-Glu-L-Lys-D-Ala-D-Ala)](n)-di-trans,octa-cis-undecaprenyl diphosphate + beta-D-GlcNAc-(1->4)-Mur2Ac(oyl-L-Ala-gamma-D-Glu-L-Lys-D-Ala-D-Ala)-di-trans,octa-cis-undecaprenyl diphosphate = [GlcNAc-(1->4)-Mur2Ac(oyl-L-Ala-gamma-D-Glu-L-Lys-D-Ala-D-Ala)](n+1)-di-trans,octa-cis-undecaprenyl diphosphate + di-trans,octa-cis-undecaprenyl diphosphate + H(+) [RHEA:23708]
Member: UDP-N-acetylmuramoyl-tripeptide--D-alanyl-D-alanine ligase (EC 6.3.2.10). Genes: murF (C5750_02030, A0A2S9JXK2), murF (FHW16_002433, A0A839EFI2)
  D-alanyl-D-alanine + UDP-N-acetyl-alpha-D-muramoyl-L-alanyl-gamma-D-glutamyl-meso-2,6-diaminopimelate + ATP = UDP-N-acetyl-alpha-D-muramoyl-L-alanyl-gamma-D-glutamyl-meso-2,6-diaminopimeloyl-D-alanyl-D-alanine + ADP + phosphate + H(+) [RHEA:28374]
Member: phospho-N-acetylmuramoyl-pentapeptide-transferase (EC 2.7.8.13). Genes: mraY (C5750_02035, A0A2S9JX87), mraY (FHW16_002432, A0A839EQ06)
  UDP-N-acetyl-alpha-D-muramoyl-L-alanyl-gamma-D-glutamyl-meso-2,6-diaminopimeloyl-D-alanyl-D-alanine + di-trans,octa-cis-undecaprenyl phosphate = di-trans,octa-cis-undecaprenyl diphospho-N-acetyl-alpha-D-muramoyl-L-alanyl-D-glutamyl-meso-2,6-diaminopimeloyl-D-alanyl-D-alanine + UMP [RHEA:28386]
Member: undecaprenyldiphospho-muramoylpentapeptide beta-N-acetylglucosaminyltransferase (EC 2.4.1.227). Genes: murG (C5750_02050, A0A2S9JXA4), murG (FHW16_002429, A0A839EQH6)
  di-trans,octa-cis-undecaprenyl diphospho-N-acetyl-alpha-D-muramoyl-L-alanyl-D-glutamyl-meso-2,6-diaminopimeloyl-D-alanyl-D-alanine + UDP-N-acetyl-alpha-D-glucosamine = di-trans,octa-cis-undecaprenyl diphospho-[N-acetyl-alpha-D-glucosaminyl-(1->4)]-N-acetyl-alpha-D-muramoyl-L-alanyl-D-glutamyl-meso-2,6-diaminopimeloyl-D-alanyl-D-alanine + UDP + H(+) [RHEA:31227]
Other members. Genes: mviN (C5750_25365, A0A2S9JAG2), C5750_25130 (A0A2S9JAI7), C5750_23305 (A0A2S9JBX9), C5750_20670 (A0A2S9JC25), C5750_18910 (A0A2S9JDG0), C5750_17125 (A0A2S9JF80), C5750_11305 (A0A2S9JJ52), C5750_12635 (A0A2S9JJH9), C5750_14105 (A0A2S9JK66), C5750_14575 (A0A2S9JKE2), C5750_07320 (A0A2S9JP25), C5750_09775 (A0A2S9JQG6), C5750_10335 (A0A2S9JQR3), C5750_03100 (A0A2S9JXS4), C5750_05585 (A0A2S9JZ02), C5750_05970 (A0A2S9JZ74), FHW16_000417 (A0A839EEI7), FHW16_002711 (A0A839EFQ6), FHW16_001391 (A0A839EG12), FHW16_000568 (A0A839EHE5), FHW16_001667 (A0A839EI99), FHW16_003580 (A0A839EIP4), FHW16_000089 (A0A839EIT2), FHW16_002210 (A0A839EJH9), FHW16_000752 (A0A839EK27), FHW16_003288 (A0A839EL68), FHW16_001152 (A0A839EL89), murJ (FHW16_001202, A0A839ELE0), FHW16_002209 (A0A839EPU0), FHW16_003743 (A0A839ER97), FHW16_004972 (A0A839EUQ6), FHW16_004117 (A0A839EVE3), FHW16_005275 (A0A839EVJ3), FHW16_005367 (A0A839EWD6)
